C5-Branched dibasic acid metabolism - Pseudomonas brenneri
KEGG pathway pbre00660
Organism: Pseudomonas brenneri (Prokaryotes > Bacteria > other Gammaproteobacteria > Pseudomonas)
Derived from the reference map by orthology, which does not show that the pathway is active here.
Class: Metabolism > Carbohydrate metabolism

Isoleucine biosynthesis, pyruvate => 2-oxobutanoate (module M00535, partly present):
(1) Pyruvate => (R)-2-Methylmalate. Reaction R07399. No gene is listed for this step.
(2) (R)-2-Methylmalate <=> 2-Methylmaleate. (R)-2-Methylmalate <=> 2-Methylmaleate + H2O (R03896, EC 4.2.1.35). Catalysed by 3-isopropylmalate/(R)-2-methylmalate dehydratase large subunit: leuC (QDY63_10425); 3-isopropylmalate/(R)-2-methylmalate dehydratase small subunit: leuD (QDY63_10430).
(3) 2-Methylmaleate <=> D-erythro-3-Methylmalate. 2-Methylmaleate + H2O <=> D-erythro-3-Methylmalate (R03898, EC 4.2.1.35). Catalysed by 3-isopropylmalate/(R)-2-methylmalate dehydratase large subunit: leuC; 3-isopropylmalate/(R)-2-methylmalate dehydratase small subunit: leuD.
(4) D-erythro-3-Methylmalate <=> 2-Oxobutanoate. 2-Oxobutanoate + CO2 + NADH + H+ <=> D-erythro-3-Methylmalate + NAD+ (R00994, EC 1.1.1.85). Catalysed by 3-isopropylmalate dehydrogenase: leuB (QDY63_10440).

Further reactions:
- Pyruvate => (S)-2-Acetolactate. (S)-2-Acetolactate + CO2 <=> 2 Pyruvate (R00226, EC 2.2.1.6). Catalysed by acetolactate synthase I/II/III large subunit: QDY63_05375, QDY63_06290; acetolactate synthase I/III small subunit: ilvN (QDY63_05380).
- Itaconate <=> Itaconyl-CoA. ATP + Itaconate + CoA <=> ADP + Orthophosphate + Itaconyl-CoA (R02404, EC 6.2.1.5). Catalysed by succinyl-CoA synthetase alpha subunit: sucD (QDY63_09510); succinyl-CoA synthetase beta subunit: sucC (QDY63_09505).
- Itaconyl-CoA <=> Itaconate. Succinyl-CoA + Itaconate <=> Succinate + Itaconyl-CoA (R02407, EC 2.8.3.-). Catalysed by itaconate CoA-transferase: QDY63_13695.
- (3S)-Citramalyl-CoA <=> Pyruvate. (3S)-Citramalyl-CoA <=> Acetyl-CoA + Pyruvate (R00237, EC 4.1.3.25). Catalysed by (S)-citramalyl-CoA lyase: QDY63_13700.
- (3S)-Citramalyl-CoA <=> Itaconyl-CoA. (3S)-Citramalyl-CoA <=> Itaconyl-CoA + H2O (R02491, EC 4.2.1.56). Catalysed by itaconyl-CoA hydratase / mesaconyl-C4 CoA hydratase: QDY63_13680.
- (S)-2-Methylmalate <=> (3S)-Citramalyl-CoA. Succinyl-CoA + (S)-2-Methylmalate <=> Succinate + (3S)-Citramalyl-CoA (R03154, EC 2.8.3.22). Catalysed by itaconate CoA-transferase: QDY63_13695.

Compounds on the reference map, across all species:
Pyruvate; Acetyl-CoA; L-Glutamate; 2-Oxoglutarate; Acetate; Glyoxylate; Propanoyl-CoA; 2-Oxobutanoate; cis-Aconitate; Itaconate; Itaconyl-CoA; 4-Methylene-L-glutamate; (R)-Acetoin; (3S)-Citramalyl-CoA; 4-Methylene-L-glutamine; Mesaconate; 2-Methylmaleate; trans-Aconitate; (R)-2-Methylmalate; (S)-2-Methylmalate; 2-Hydroxyglutarate; Propanoyl phosphate; L-threo-3-Methylaspartate; (S)-2-Acetolactate; L-erythro-3-Methylmalyl-CoA; 2-Methylfumaryl-CoA; L-threo-3-Methylmalate; Methyloxaloacetate; D-threo-3-Methylmalate; D-erythro-3-Methylmalate; Parapyruvate; 4-Hydroxy-4-methylglutamate; 4-Methylene-2-oxoglutarate; 4-Methyl-L-glutamate; 2-Hydroxyparaconate

Related pathways:
- Glycolysis / Gluconeogenesis; Citrate cycle (TCA cycle); Alanine, aspartate and glutamate metabolism; Valine, leucine and isoleucine biosynthesis; Pyruvate metabolism; Propanoate metabolism; Nicotinate and nicotinamide metabolism
